Organism: Rosistilla oblonga. Proteins placed by automatic annotation (unreviewed entries).

Sub-pathway: L-methionine from S-methyl-5-thio-alpha-D-ribose 1-phosphate
Step 1 of 6: S-methyl-5-thioribose-1-phosphate isomerase (EC 5.3.1.23). Genes: mtnA (Mal33_39230, A0A518IXU9)
  5-(methylsulfanyl)-alpha-D-ribose 1-phosphate = 5-(methylsulfanyl)-D-ribulose 1-phosphate [RHEA:19989]

Pathway: L-methionine biosynthesis via salvage pathway (amino-acid biosynthesis) in Rosistilla oblonga.
